16S rRNA modification in Thermovibrio ammonificans HB-1

Genome GCF_000185805.1 (Aquificota); 9 of 16 orthologous groups present.

- RsmA, 16S rRNA A1518 and A1519 N6-dimethyltransferase RsmA/KsgA/DIM1 (COG0030; EC 2.1.1.182): THEAM_RS05120 (WP_013537772.1, 250 aa)
- RsmB, 16S rRNA C967 or C1407 C5-methylase, RsmB/RsmF family (COG0144; EC 2.1.1.176): THEAM_RS07925 (WP_013538313.1, 445 aa)
- RsmD, 16S rRNA G966 N2-methylase RsmD (COG0742; EC 2.1.1.171): THEAM_RS05940 (WP_013537934.1, 191 aa)
- RsmE, 16S rRNA U1498 N3-methylase RsmE (COG1385; EC 2.1.1.193): THEAM_RS01880 (WP_013537122.1, 239 aa)
- RsmG, 16S rRNA G527 N7-methylase RsmG (COG0357; EC 2.1.1.170): THEAM_RS08490 (WP_013538410.1, 208 aa)
- RmsH, 16S rRNA C1402 N4-methylase RsmH (COG0275; EC 2.1.1.199): THEAM_RS08640 (WP_013538437.1, 295 aa)
- RsmI, 16S rRNA C1402 (ribose-2'-O) methylase RsmI (COG0313; EC 2.1.1.198): THEAM_RS01560 (WP_013537064.1, 279 aa)
- RimM, 16S rRNA maturation factor RimM (COG0806): THEAM_RS08040 (WP_013538332.1, 190 aa)
- RsuA, 16S rRNA U516 or 23S rRNA U2605 pseudouridylate synthase RsuA (COG1187; EC 5.4.99.19): THEAM_RS06015 (WP_013537944.1, 251 aa), THEAM_RS06045 (WP_013537950.1, 238 aa), THEAM_RS08855 (WP_013524896.1, 289 aa)
Not found in this genome: RsmC (COG2813), IMP4 (COG2136), Nop10 (COG2260), YbeY (COG0319), Tsr3 (COG2042), GAR1 (COG3277), RlmE (COG0293)
